Pld
Organism: Drosophila melanogaster

Ligands in cell-cell communication lists:
- Arf1 (ADP-ribosylation factor 1): listed by FlyPhoneDB2; other; moderate rank; prediction
- Arf6 (ADP-ribosylation factor 6): listed by FlyPhoneDB2; other; moderate rank; prediction
- CG5639: listed by FlyPhoneDB2; other; moderate rank; prediction